Polypeptide chain elongation in Polystyrenella longa

Class: Protein biosynthesis. Proteins placed by automatic annotation (unreviewed entries).

Other members. Genes: efp (Pla110_38110, A0A518CS62)
